Transport, Inner Membrane in Natronomonas moolapensis 8.8.11
Subsystem of KBase model GCF_000591055.1, a genome-scale metabolic model of Natronomonas moolapensis 8.8.11. It holds 19 reactions and 23 genes.
The model file names no subsystems; reactions are grouped by the subsystem or pathway that their identifiers have in BiGG, VMH, KEGG or MetaCyc, so a group may be only a fragment of its pathway.

- H2O [cytosol] + ATP [cytosol] + Ornithine [extracellular space] -> ADP [cytosol] + Phosphate [cytosol] + Ornithine [cytosol] + H+ [cytosol]. ornithine transport via ABC system (EC 3.6.3.21), encoded by NMLP_RS10190.
- H2O [cytosol] + ATP [cytosol] + Cbl [extracellular space] -> ADP [cytosol] + Phosphate [cytosol] + H+ [cytosol] + Cbl [cytosol]. Cob(1)alamin transport via ABC system (EC 3.6.3.33), encoded by btuC and NMLP_RS09940 and NMLP_RS09950.
- H2O [cytosol] + ATP [cytosol] + Glycerol-3-phosphate [extracellular space] -> ADP [cytosol] + Phosphate [cytosol] + H+ [cytosol] + Glycerol-3-phosphate [cytosol]. ATP phosphohydrolase (glycerol-3-phosphate-importing) (EC 3.6.3.20, 7.6.2.j), encoded by NMLP_RS03125.
- H2O [cytosol] + ATP [cytosol] + L-Leucine [extracellular space] -> ADP [cytosol] + Phosphate [cytosol] + H+ [cytosol] + L-Leucine [cytosol]. nonpolar-amino-acid-transporting ATPase (EC 3.6.3.22), encoded by (NMLP_RS12685 and NMLP_RS06800) or NMLP_RS06795 or (NMLP_RS06810 and NMLP_RS12695) or (NMLP_RS06805 and NMLP_RS12690 and NMLP_RS08645 and NMLP_RS07695) or (NMLP_RS06815 and NMLP_RS12700).
- H2O [cytosol] + ATP [cytosol] + ethanesulfonate [extracellular space] -> ADP [cytosol] + Phosphate [cytosol] + H+ [cytosol] + ethanesulfonate [cytosol]. ethanesulfonate transport via ABC system, encoded by NMLP_RS11950.
- H2O [cytosol] + ATP [cytosol] + Taurine [extracellular space] -> ADP [cytosol] + Phosphate [cytosol] + H+ [cytosol] + Taurine [cytosol]. ATP phosphohydrolase (taurine-importing) (EC 3.6.3.36, 3.A.1.17.-), encoded by NMLP_RS11950 or NMLP_RS11945.
- H2O [cytosol] + ATP [cytosol] + Spermidine [extracellular space] -> ADP [cytosol] + Phosphate [cytosol] + H+ [cytosol] + Spermidine [cytosol]. spermidine transport via ABC system (EC 3.6.3.31), encoded by NMLP_RS06990 and NMLP_RS06980 and NMLP_RS06985 and NMLP_RS06975.
- H2O [cytosol] + ATP [cytosol] + L-Lysine [extracellular space] -> ADP [cytosol] + Phosphate [cytosol] + L-Lysine [cytosol] + H+ [cytosol]. ATP phosphohydrolase (polar-amino-acid-importing) (EC 3.6.3.21), encoded by NMLP_RS10190.
- H2O [cytosol] + ATP [cytosol] + Putrescine [extracellular space] -> ADP [cytosol] + Phosphate [cytosol] + H+ [cytosol] + Putrescine [cytosol]. putrescine transport via ABC system (EC 3.6.3.31), encoded by NMLP_RS06980 and NMLP_RS06990 and NMLP_RS06985 and NMLP_RS06975.
- H+ [extracellular space] + Acetoacetate [extracellular space] <-> H+ [cytosol] + Acetoacetate [cytosol]. acetoacetate transport via proton symport, encoded by NMLP_RS03590.
- H+ [extracellular space] + Butyrate [extracellular space] <-> H+ [cytosol] + Butyrate [cytosol]. Butyrate transport via proton symport, reversible, encoded by NMLP_RS03590.
- H2O [cytosol] + ATP [cytosol] + Isethionate [extracellular space] -> ADP [cytosol] + Phosphate [cytosol] + H+ [cytosol] + Isethionate [cytosol]. Isethionate transport via ABC system, encoded by NMLP_RS11950.
- H2O [cytosol] + ATP [cytosol] + butanesulfonate [extracellular space] -> ADP [cytosol] + Phosphate [cytosol] + H+ [cytosol] + butanesulfonate [cytosol]. butanesulfonate transport via ABC system, encoded by NMLP_RS11950.
- H2O [cytosol] + ATP [cytosol] + Sulfoacetate [extracellular space] -> ADP [cytosol] + Phosphate [cytosol] + H+ [cytosol] + Sulfoacetate [cytosol]. sulfoacetate transport via ABC system, encoded by NMLP_RS11950.
- H2O [cytosol] + ATP [cytosol] + L-Isoleucine [extracellular space] -> ADP [cytosol] + Phosphate [cytosol] + H+ [cytosol] + L-Isoleucine [cytosol]. nonpolar-amino-acid-transporting ATPase (EC 3.6.3.22), encoded by (NMLP_RS12685 and NMLP_RS06800) or NMLP_RS06795 or (NMLP_RS06810 and NMLP_RS12695) or (NMLP_RS08645 and NMLP_RS12690 and NMLP_RS07695 and NMLP_RS06805) or (NMLP_RS06815 and NMLP_RS12700).
- H2O [cytosol] + ATP [cytosol] + methanesulfonate [extracellular space] -> ADP [cytosol] + Phosphate [cytosol] + H+ [cytosol] + methanesulfonate [cytosol]. methanesulfonate transport via ABC system, encoded by NMLP_RS11950.
- H2O [cytosol] + ATP [cytosol] + L-Valine [extracellular space] -> ADP [cytosol] + Phosphate [cytosol] + H+ [cytosol] + L-Valine [cytosol]. nonpolar-amino-acid-transporting ATPase (EC 3.6.3.22), encoded by (NMLP_RS12685 and NMLP_RS06800) or NMLP_RS06795 or (NMLP_RS06810 and NMLP_RS12695) or (NMLP_RS06805 and NMLP_RS12690 and NMLP_RS08645 and NMLP_RS07695) or (NMLP_RS06815 and NMLP_RS12700).
- Mn2+ [extracellular space] + H+ [extracellular space] -> Mn2+ [cytosol] + H+ [cytosol]. manganese transport in via proton symport (EC 2.A.55.-.-), no gene assigned.
- D-Glucose [extracellular space] + Phosphoenolpyruvate [cytosol] -> Pyruvate [cytosol] + D-glucose-6-phosphate [cytosol]. D-glucose transport via PEP:Pyr PTS, no gene assigned.